phosphate acquisition

Organism: Camptotheca acuminata
Source: CacuminataCyc enzyme list, placed on PMN pathways by enzyme name (computationally predicted pathway/genome database)

Reactions in order:
1. a phosphate monoester + H2O => an alcohol + phosphate (EC 3.1.3.2; ACID-PHOSPHATASE-RXN)
   enzyme: acid phosphatase / phosphotransferase, encoded by CACGENE10482, CACGENE10935, CACGENE11552, CACGENE12964, CACGENE17242, CACGENE17665, CACGENE17837, CACGENE18183, CACGENE18225, CACGENE18993, CACGENE18996, CACGENE18997, CACGENE18998, CACGENE18999, CACGENE19000, CACGENE19001, CACGENE01107, CACGENE20871, CACGENE02224, CACGENE22040, CACGENE22041, CACGENE22666, CACGENE03361, CACGENE22827, CACGENE22980, CACGENE22981, CACGENE23352, CACGENE24154, CACGENE06883

Genes (29): CACGENE10482, CACGENE10935, CACGENE11552, CACGENE12964, CACGENE17242, CACGENE17665, CACGENE17837, CACGENE18183, CACGENE18225, CACGENE18993, CACGENE18996, CACGENE18997, CACGENE18998, CACGENE18999, CACGENE19000, CACGENE19001, CACGENE01107, CACGENE20871, CACGENE02224, CACGENE22040, CACGENE22041, CACGENE22666, CACGENE03361, CACGENE22827, CACGENE22980, CACGENE22981, CACGENE23352, CACGENE24154, CACGENE06883

Identifier: PWY-6348
Pathway class: Phosphorus Compound Metabolism
Evidence in the reference record: computational

Summary (from the reference record of this pathway):
General Background Plant growth and development requires macro and micronutrients, some of which are available only from external sources like the soil in which they grow. Phosphorous is one such essential macronutrient, it is usually absorbed and utilized by the plants in the form of phosphate (also known as inorganic phosphate, or Pi) [PMID 18713395]. Many soils are deficient in phosphate, leading to phosphate starvation for plants growing in them. Plants develop several strategies to overcome phosphate limitation, including morphological, biochemical and physiological responses to enhance the acquisition of this vital macronutrient. These combined responses enhance the chances of plants to survive the prospects of phosphate starvation. Due to continous leaching, ancient soils are known to become limited in the availability of phosphate. Once absorbed, the phosphate is utilized inside the cells at optimum cellular concentration for the various developmental and biochemical processes. Phosphate acquisition is a complicated process and has various modified routes. The phosphate homeostasis is maintained by acquisition, limited consumption and effective recycling, when the supply and demand is not equitable. The molecular basis for these strategies is being studied in a number of species [PMID 19168668]. The Gulf Ryegrass is an ideal model plant as it hyperaccumulates phosphate utilizing multiple acquisition and mobilization systems under varying phosphate regimes [PMID 1882180]. In some plants the chief enzymes that partcipate in the transport and recycling of phosphate are developmentally regulated [PMID 12021284]. About This Pathway The Purple Acid Phosphatases (PAP's) are said to play a role in phosphate salvaging when cells are depleted or starved of phosphate and under oxidative stress. Thus PAP's are crucial for the cellular metabolism and energy transduction processes. PAP's have also been isolated from mammalian and fungal sources, although the physiological function of these enzymes has yet to be established [PMID 10510276]. Genes encoding such enzymes are also present in some bacteria, including cyanobacteria, but their role is not clear. It has been suggested that they prevent damage caused by generated by invaded host cells (mycobacteria) or by the light-harvesting complex (cyanobacteria) [PMID 11024303]. However, the enzyme of Burkholderia cenocepacia J2315 is induced by lack of phosphate and excreted from the cell, suggesting it may be involved in phosphate acquisition [PMID 19376213]. The PAP enzymes may exist in two forms: the inactive purple form, where the redox-active iron is in the ferric state, and the active pink form, where the iron is reduced to the ferrous state.The PAP's are expressed in a tissue specific manner and often exist as isozymes [PMID 16244908, 15375722]. The isozymes exhibit variation in molecular structure, substrate specficity and localization. Some PAP's, such as alkaline peroxidase / purple acid phosphatase from Solanum lycopersicum, are multifunctional enzymes that have both a purple acid phosphatase and an alkaline peroxidase function. These enzymes are hypothesized to function in the production of reactive oxygen species (ROS) [PMID 12473124]. The phosphatase and oxygen radical-generating activities of PAP's are functionally independent, similar to those of mammalian PAP [PMID 11890682].
